AMP biosynthesis via salvage pathway in Nasonia vitripennis

Class: Purine metabolism. Proteins placed by automatic annotation (unreviewed entries).

Sub-pathway: AMP from adenine
Step 1 of 1: adenine phosphoribosyltransferase (EC 2.4.2.7). Genes: 100118164 (A0A7M7HAH9)
  AMP + diphosphate = 5-phospho-alpha-D-ribose 1-diphosphate + adenine [RHEA:16609]

Sub-pathway: AMP from adenosine
Step 1 of 1: adenosine kinase (EC 2.7.1.20). Genes: LOC100114054 (A0A7M7G4X9), LOC100116821 (A0A7M7PYW6)
  adenosine + ATP = AMP + ADP + H(+) [RHEA:20824]

Not placed at a step:
Other members. Genes: LOC100116821 (A0A7M7Q1G8)
